Organism: Capsella rubella

Inferred computationally, by protein orthology, from the curated rice pathway; names of forms and residue numbers follow that pathway's proteins.

Steps, following the curated links (steps without a link are placed after those that make their inputs):

Reaction 1: O2+L-aspartate->H2O2+iminoaspartate
Reaction: L-Asp [cytosol] + O2 [cytosol] → iminoaspartate [cytoplasm] + H2O2 [cytosol]
Enzyme or catalyst: Carubv10003859m [cytosol], oxidoreductase activity, acting on the CH-NH2 group of donors, oxygen as acceptor (EC 1.4.3)
Where:
  L-Asp = L-aspartate(1-)
  iminoaspartate = iminoaspartic acid
Leads to: step 2

Reaction 2: iminoaspartate+dihydroxy-acetone-phosphate->quinolinate+H2O+phosphate
Reaction: iminoaspartate [cytoplasm] + DHAP [cytosol] → 2 H2O [cytosol] + Pi [cytosol] + QUIN [cytosol]
Enzyme or catalyst: Carubv10026195m [cytosol], quinolinate synthetase A activity
Where:
  DHAP = glycerone phosphate(2-)
  QUIN = quinolinate(2-)
Leads to: step 3

Reaction 3: Nicotinate-nucleotide pyrophosphorylase (carboxylating)
Reaction: PRPP + QUIN → CO2 + PPi + NAMN
Compartment: cytosol
Enzyme or catalyst: Carubv10017548m, nicotinate-nucleotide diphosphorylase (carboxylating) activity (EC 2.4.2.19)
Where:
  PRPP = 5-O-phosphonato-alpha-D-ribofuranosyl diphosphate(5-)
  NAMN = nicotinate D-ribonucleotide(2-)

Reaction 4: NAD(+) synthetase (glutamine-hydrolysing)
Reaction: ATP + H2O + L-Gln + NAAD → AMP + L-Glu + NAD+ + PPi
Compartment: cytosol
Enzyme or catalyst: Carubv10012018m, NAD+ synthase (glutamine-hydrolyzing) activity (EC 6.3.5.1)
Where:
  L-Gln = L-glutamine zwitterion
  NAAD = deamido-NAD(2-)
  L-Glu = L-glutamate(1-)

Members (4): Carubv10003859m, Carubv10012018m, Carubv10017548m, Carubv10026195m

These steps make up the pathway: NAD biosynthesis I (from aspartate)
Plant Reactome R-CRU-1119384

Part of: Cofactor biosyntheses